Carbohydrate-active enzymes of one genome, by CAZy family (locus or protein name [GenBank protein]).
Glycoside Hydrolases (GH) in 24 proteins; GlycosylTransferases (GT) in 19 proteins; Carbohydrate Esterases (CE) in 1 proteins; Carbohydrate-Binding Modules (CBM) in 2 proteins

GH1 (5): ABZU20_06900 [XCS39135.1]; ABZU20_03695 [XCS39929.1]; ABZU20_07615 (LacG) [XCS39270.1]; ABZU20_02855 [XCS39783.1]; ABZU20_00195 [XCS39311.1]
GH4 (1): ABZU20_02820 [XCS39776.1]
GH8 (1): ABZU20_05245 [XCS38831.1]
GH13 (4): ABZU20_04280 (TreC) [XCS38652.1]; ABZU20_03275 [XCS39855.1]; ABZU20_01775 (GtfA) [XCS39585.1]; ABZU20_03250 [XCS39851.1]
GH25 (1): ABZU20_05700 [XCS38909.1]
GH31 (1): ABZU20_02875 [XCS39787.1]
GH32 (2): ABZU20_04025 [XCS38603.1]; ABZU20_06635 [XCS39085.1]
GH65 (1): ABZU20_03265 [XCS39946.1]
GH73 (2): ABZU20_02125 [XCS39654.1]; ABZU20_04235 [XCS38643.1]
GH78 (1): ABZU20_06890 [XCS39133.1]
GH140 (1): ABZU20_06855 (fragment) [XCS39127.1]
GH170 (1): ABZU20_02680 [XCS39748.1]
GH185 (1): ABZU20_07600 [XCS39267.1]
GHnc (1): ABZU20_04165 [XCS38629.1]
GT2 (7): ABZU20_05590 [XCS38887.1]; ABZU20_02930 [XCS39945.1]; ABZU20_00345 [XCS39340.1]; ABZU20_05250 [XCS38832.1]; ABZU20_05100 [XCS38804.1]; ABZU20_06950 [XCS39145.1]; ABZU20_02180 [XCS39664.1]
GT4 (4): ABZU20_02185 [XCS39665.1]; ABZU20_00350 [XCS39341.1]; ABZU20_01385 [XCS39539.1]; ABZU20_01390 [XCS39540.1]
GT26 (1): ABZU20_02190 [XCS39666.1]
GT28 (1): ABZU20_00785 (MurG) [XCS39425.1]
GT32 (1): ABZU20_02175 [XCS39663.1]
GT51 (2): ABZU20_01625 [XCS39558.1]; ABZU20_07315 [XCS39215.1]
GT119 (2): ABZU20_00650 [XCS39399.1]; ABZU20_00925 [XCS39452.1]
GT127 (1): ABZU20_00360 (fragment) [XCS39343.1]
CE9 (1): ABZU20_02870 (NagA) [XCS39786.1]
CBM34+GH13 (1): ABZU20_03270 [XCS39854.1]
CBM50 (1): ABZU20_00395 [XCS39350.1]

Name of this entry: Lactobacillus jensenii 0422_293_1_1_MRS1.